Membrane Lipid Metabolism in Ketogulonicigenium robustum SPU B003
Subsystem of EMBL GEMs Ketogulonicigenium robustum SPU B003, a genome-scale metabolic model of Ketogulonicigenium robustum SPU B003. It holds 37 reactions and 16 genes.
The model file names no subsystems; reactions are grouped by the subsystem or pathway that their identifiers have in BiGG, VMH, KEGG or MetaCyc, so a group may be only a fragment of its pathway.

1. Acetyl-CoA C-acetyltransferase (ACACT1r), EC 2.3.1.9
   2 Acetyl-CoA <=> Acetoacetyl-CoA + CoA  (cytosol)
   Genes: WP_085786705.1

2. Acetyl-CoA C-acyltransferase (hexanoyl-CoA) (r) (ACACT3r), EC 2.3.1.9
   Acetyl-CoA + Hexanoyl-CoA (n-C6:0CoA) <=> 3-Oxooctanoyl-CoA + CoA  (cytosol)

3. Acetyl-CoA C-acyltransferase (dodecanoyl-CoA) (r) (ACACT6r), EC 2.3.1.9
   Acetyl-CoA + Dodecanoyl-CoA (n-C12:0CoA) <=> 3-Oxotetradecanoyl-CoA + CoA  (cytosol)

4. Acetyl-CoA C-acyltransferase (tetradecanoyl-CoA) (r) (ACACT7r), EC 2.3.1.9
   Acetyl-CoA + Tetradecanoyl-CoA (n-C14:0CoA) <=> 3-Oxohexadecanoyl-CoA + CoA  (cytosol)

5. Acetyl-CoA carboxylase (ACCOAC), EC 6.4.1.2
   Acetyl-CoA + ATP + Bicarbonate => ADP + H+ + Malonyl-CoA + Phosphate  (cytosol)
   Genes: WP_085785423.1 and WP_085786298.1 and WP_085786299.1 and WP_085787181.1

6. Malonyl-CoA-ACP transacylase (MCOATA), EC 2.3.1.86
   Acyl carrier protein + Malonyl-CoA <=> CoA + Malonyl-[acyl-carrier protein]  (cytosol)
   Genes: WP_085785836.1 or (WP_013383938.1 and WP_085785836.1)

7. Fatty acid biosynthesis (n-C12:0) (C120SN)
   Acetoacetyl-ACP + 14 H+ + 4 Malonyl-[acyl-carrier protein] + 10 NADPH => 4 Acyl carrier protein + 4 CO2 + Dodecanoyl-ACP (n-C12:0ACP) + 5 H2O + 10 NADP+  (cytosol)
   Genes: (WP_085785195.1 and WP_085785807.1 and WP_085785837.1 and WP_085785838.1) or (WP_085785195.1 and WP_085785807.1 and WP_085785837.1 and WP_085787159.1) or (WP_085785807.1 and WP_085785837.1 and WP_085785838.1 and WP_085785916.1) or (WP_085785807.1 and WP_085785837.1 and WP_085785916.1 and WP_085787159.1)

8. Acetyl-CoA ACP transacylase (ACOATA), EC 2.3.1.86
   Acyl carrier protein + Acetyl-CoA <=> Acetyl-ACP + CoA  (cytosol)
   Genes: WP_085785838.1 or WP_085786076.1 or WP_085787154.1 or WP_085787159.1 or (WP_013383938.1 and WP_085786076.1)

9. Beta-ketoacyl-ACP synthase (KAS14), EC 2.3.1.86
   Acetyl-ACP + H+ + Malonyl-[acyl-carrier protein] => Acyl carrier protein + Acetoacetyl-ACP + CO2  (cytosol)
   Genes: WP_085785838.1 or WP_085786076.1 or WP_085787154.1 or WP_085787159.1

10. Fatty acid biosynthesis (n-C14:0) (C140SN)
   Acetoacetyl-ACP + 17 H+ + 5 Malonyl-[acyl-carrier protein] + 12 NADPH => 5 Acyl carrier protein + 5 CO2 + 6 H2O + Myristoyl-ACP (n-C14:0ACP) + 12 NADP+  (cytosol)
   Genes: (WP_085785195.1 and WP_085785807.1 and WP_085785837.1 and WP_085785838.1) or (WP_085785195.1 and WP_085785807.1 and WP_085785837.1 and WP_085787159.1) or (WP_085785807.1 and WP_085785837.1 and WP_085785838.1 and WP_085785916.1) or (WP_085785807.1 and WP_085785837.1 and WP_085785916.1 and WP_085787159.1)

11. Fatty acid biosynthesis (n-C14:1) (C141SN)
   Acetoacetyl-ACP + 16 H+ + 5 Malonyl-[acyl-carrier protein] + 11 NADPH => 5 Acyl carrier protein + 5 CO2 + 6 H2O + 11 NADP+ + Cis-tetradec-7-enoyl-[acyl-carrier protein] (n-C14:1)  (cytosol)
   Genes: WP_085785195.1 and WP_085785807.1 and WP_085785837.1 and WP_085785916.1 and WP_085787159.1

12. Fatty acid biosynthesis (n-C16:0) (C160SN)
   Acetoacetyl-ACP + 20 H+ + 6 Malonyl-[acyl-carrier protein] + 14 NADPH => 6 Acyl carrier protein + 6 CO2 + 7 H2O + 14 NADP+ + Palmitoyl-ACP (n-C16:0ACP)  (cytosol)
   Genes: (WP_085785195.1 and WP_085785807.1 and WP_085785837.1 and WP_085785838.1) or (WP_085785195.1 and WP_085785807.1 and WP_085785837.1 and WP_085787159.1) or (WP_085785807.1 and WP_085785837.1 and WP_085785838.1 and WP_085785916.1) or (WP_085785807.1 and WP_085785837.1 and WP_085785916.1 and WP_085787159.1)

13. Fatty acid biosynthesis (n-C16:1) (C161SN)
   Acetoacetyl-ACP + 19 H+ + 6 Malonyl-[acyl-carrier protein] + 13 NADPH => 6 Acyl carrier protein + 6 CO2 + 7 H2O + Cis-hexadec-9-enoyl-[acyl-carrier protein] (n-C16:1) + 13 NADP+  (cytosol)
   Genes: WP_085785195.1 and WP_085785807.1 and WP_085785837.1 and WP_085785916.1 and WP_085787159.1

14. Fatty acid biosynthesis (n-C18:1) (C181SN)
   Acetoacetyl-ACP + 22 H+ + 7 Malonyl-[acyl-carrier protein] + 15 NADPH => 7 Acyl carrier protein + 7 CO2 + 8 H2O + 15 NADP+ + Cis-octadec-11-enoyl-[acyl-carrier protein] (n-C18:1)  (cytosol)
   Genes: WP_085785195.1 and WP_085785807.1 and WP_085785837.1 and WP_085785838.1 and WP_085785916.1 and WP_085787159.1

15. 3-hydroxy-myristoyl-ACP synthesis (KAS16)
   Dodecanoyl-ACP (n-C12:0ACP) + 2 H+ + Malonyl-[acyl-carrier protein] + NADPH => (R)-3-Hydroxytetradecanoyl-[acyl-carrier protein] + Acyl carrier protein + CO2 + NADP+  (cytosol)
   Genes: (WP_085785837.1 and WP_085785838.1) or (WP_085785837.1 and WP_085787159.1)

16. Beta-ketoacyl-ACP synthase (2) (KAS15), EC 2.3.1.180
   Acetyl-CoA + H+ + Malonyl-[acyl-carrier protein] => Acetoacetyl-ACP + CO2 + CoA  (cytosol)
   Genes: WP_085785838.1 or WP_085786076.1 or WP_085787154.1

17. Malonyl-ACP decarboxylase (MACPD), EC 4.1.1.87
   H+ + Malonyl-[acyl-carrier protein] => Acetyl-ACP + CO2  (cytosol)
   Genes: WP_085785838.1 or WP_085786076.1 or WP_085787154.1 or WP_085787159.1

18. Acyl-CoA dehydrogenase (octanoyl-CoA) (ACOAD3f), EC 1.3.99.3
   FAD + Octanoyl-CoA (n-C8:0CoA) <=> FADH2 + Trans-Oct-2-enoyl-CoA  (cytosol)

19. 3-hydroxyacyl-CoA dehydratase (3-hydroxyoctanoyl-CoA) (ECOAH3), EC 4.2.1.74
   (S)-3-Hydroxyoctanoyl-CoA <=> H2O + Trans-Oct-2-enoyl-CoA  (cytosol)

20. Acyl-CoA dehydrogenase (decanoyl-CoA) (ACOAD4f), EC 1.3.99.3
   Decanoyl-CoA (n-C10:0CoA) + FAD <=> Trans-Dec-2-enoyl-CoA + FADH2  (cytosol)

21. 3-hydroxyacyl-CoA dehydratase (3-hydroxydecanoyl-CoA) (ECOAH4), EC 4.2.1.74
   (S)-3-Hydroxydecanoyl-CoA <=> Trans-Dec-2-enoyl-CoA + H2O  (cytosol)

22. Acyl-CoA dehydrogenase (octadecanoyl-CoA) (ACOAD8f)
   FAD + Stearoyl-CoA (n-C18:0CoA) <=> FADH2 + Trans-Octadec-2-enoyl-CoA  (cytosol)

23. 3-cis-2-trans-enoyl-CoA isomerase (CTECOAI8), EC 5.3.3.8
   Octadecenoyl-CoA (n-C18:1CoA) <=> Trans-Octadec-2-enoyl-CoA  (cytosol)
   Genes: WP_085787308.1

24. 3-cis-2-trans-enoyl-CoA isomerase (CTECOAI6), EC 5.3.3.8
   Tetradecenoyl-CoA (n-C14:1CoA) <=> Trans-Tetradec-2-enoyl-CoA  (cytosol)
   Genes: WP_085787308.1

25. 3-hydroxyacyl-CoA dehydratase (3-hydroxytetradecanoyl-CoA) (ECOAH6), EC 4.2.1.74
   (S)-3-Hydroxytetradecanoyl-CoA <=> H2O + Trans-Tetradec-2-enoyl-CoA  (cytosol)

26. 3-cis-2-trans-enoyl-CoA isomerase (CTECOAI7), EC 5.3.3.8
   Hexadecenoyl-CoA (n-C16:1CoA) <=> Trans-Hexadec-2-enoyl-CoA  (cytosol)
   Genes: WP_085787308.1

27. 3-hydroxyacyl-CoA dehydratase (3-hydroxyhexadecanoyl-CoA) (ECOAH7), EC 4.2.1.74
   (S)-3-Hydroxyhexadecanoyl-CoA <=> H2O + Trans-Hexadec-2-enoyl-CoA  (cytosol)

28. 3-hydroxyacyl-CoA dehydratase (3-hydroxybutanoyl-CoA) (ECOAH1), EC 4.2.1.55
   (S)-3-Hydroxybutanoyl-CoA <=> Crotonoyl-CoA + H2O  (cytosol)

29. 3-hydroxyacyl-CoA dehydrogenase (acetoacetyl-CoA) (HACD1i), EC 1.1.1.35
   (S)-3-Hydroxybutanoyl-CoA + NAD+ => Acetoacetyl-CoA + H+ + NADH  (cytosol)
   Genes: WP_085787308.1

30. 3-hydroxyacyl-CoA dehydrogenase (3-oxooctanoyl-CoA) (HACD3i), EC 1.1.1.35
   (S)-3-Hydroxyoctanoyl-CoA + NAD+ => 3-Oxooctanoyl-CoA + H+ + NADH  (cytosol)
   Genes: WP_085787308.1

31. 3-hydroxyacyl-CoA dehydrogenase (3-oxodecanoyl-CoA) (HACD4i), EC 1.1.1.35
   (S)-3-Hydroxydecanoyl-CoA + NAD+ => 3-Oxodecanoyl-CoA + H+ + NADH  (cytosol)
   Genes: WP_085787308.1

32. 3-hydroxyacyl-CoA dehydrogenase (3-oxotetradecanoyl-CoA) (HACD6i), EC 1.1.1.35
   (S)-3-Hydroxytetradecanoyl-CoA + NAD+ => 3-Oxotetradecanoyl-CoA + H+ + NADH  (cytosol)
   Genes: WP_085787308.1

33. 3-hydroxyacyl-CoA dehydrogenase (3-oxohexadecanoyl-CoA) (HACD7i), EC 1.1.1.35
   (S)-3-Hydroxyhexadecanoyl-CoA + NAD+ => 3-Oxohexadecanoyl-CoA + H+ + NADH  (cytosol)
   Genes: WP_085787308.1

34. 3-hydroxyacyl-CoA dehydrogenase (3-oxododecanoyl-CoA) (HACD5), EC 1.1.1.35
   3-Oxododecanoyl-CoA + H+ + NADH <=> (S)-3-Hydroxydodecanoyl-CoA + NAD+  (cytosol)

35. 3-hydroxyacyl-CoA dehydrogenase (3-oxododecanoyl-CoA) (HACD5i), EC 1.1.1.35
   (S)-3-Hydroxydodecanoyl-CoA + NAD+ => 3-Oxododecanoyl-CoA + H+ + NADH  (cytosol)
   Genes: WP_085787308.1

36. 3-hydroxyacyl-CoA dehydrogenase (3-oxooctadecanoyl-CoA), peroxisomal (HACD8), EC 1.1.1.35
   3-Oxooctadecanoyl-CoA + H+ + NADH <=> (S)-3-Hydroxyoctadecanoyl-CoA + NAD+  (cytosol)

37. 3-hydroxyacyl-CoA dehydrogenase (3-oxooctadecanoyl-CoA) (HACD8i), EC 1.1.1.35
   (S)-3-Hydroxyoctadecanoyl-CoA + NAD+ => 3-Oxooctadecanoyl-CoA + H+ + NADH  (cytosol)
   Genes: WP_085787308.1

Genes: WP_085786705.1, WP_085785423.1, WP_085786298.1, WP_085786299.1, WP_085787181.1, WP_085785838.1, WP_085786076.1, WP_085787154.1, WP_085787159.1, WP_013383938.1, WP_085785195.1, WP_085785807.1, WP_085785837.1, WP_085785916.1, WP_085787308.1, WP_085785836.1